# 2-hydroxyglutaric aciduria pathway

Organism: Chinchilla lanigera
Source: Rat Genome Database Pathway Ontology annotations
Evidence codes: ISO sequence orthology

An autosomal recessive neurometabolic disorder with several phenotypes and due to mutations in the L2HGDH gene (the L-type), D2HGDH and IDH2 genes (the D-type). A combined L- and D-type has also been observed and has been attributed to mutations in the SLC25A1 gene.

Genes annotated directly: ISO from SMPDB (23):
- Abat (4-aminobutyrate aminotransferase)
- Aldh4a1 (aldehyde dehydrogenase 4 family member A1)
- Aldh5a1 (aldehyde dehydrogenase 5 family member A1)
- Cad (carbamoyl-phosphate synthetase 2, aspartate transcarbamylase, and dihydroorotase)
- Cps1 (carbamoyl-phosphate synthase 1)
- Ears2 (glutamyl-tRNA synthetase 2, mitochondrial)
- Gad1 (glutamate decarboxylase 1)
- Gclc (glutamate-cysteine ligase catalytic subunit)
- Gclm (glutamate-cysteine ligase modifier subunit)
- Gfpt1 (glutamine--fructose-6-phosphate transaminase 1)
- Gls2 (glutaminase 2)
- Glud1 (glutamate dehydrogenase 1)
- Glul (glutamate-ammonia ligase)
- Gmps (guanosine monophosphate synthase)
- Gnpnat1 (glucosamine-phosphate N-acetyltransferase 1)
- Got2 (glutamic-oxaloacetic transaminase 2)
- Gpt (glutamic--pyruvic transaminase)
- Gsr (glutathione-disulfide reductase)
- Gss (glutathione synthetase)
- Nadsyn1 (NAD synthetase 1)
- Nagk (N-acetylglucosamine kinase)
- Ppat (phosphoribosyl pyrophosphate amidotransferase)
- Qars1 (glutaminyl-tRNA synthetase 1)

Identifier: PW:0002205
Synonyms: 2-hydroxyglutaricaciduria disease pathway; 2-hydroxyglutaricaciduria pathway
Parent terms: is a inborn error of brain metabolic pathway
